Enzyme classification > EC_1 oxidoreductases > EC_1.10 oxidoreductase acting on diphenol or related substance as donor
Helianthus annuus, MapMan bin assignment (PLAZA 5.0)

Identifier: 50.1.10
Parent bin: Enzyme classification > EC_1 oxidoreductases

Genes assigned to this bin (70):
- HanXRQChr00c0258g0572801
- HanXRQChr01g0014221
- HanXRQChr02g0043451
- HanXRQChr02g0043461
- HanXRQChr03g0061151
- HanXRQChr03g0076571
- HanXRQChr03g0087881
- HanXRQChr04g0127131
- HanXRQChr05g0129381
- HanXRQChr05g0130911
- HanXRQChr05g0130931
- HanXRQChr05g0132301
- HanXRQChr05g0134501
- HanXRQChr05g0135481
- HanXRQChr05g0146351
- HanXRQChr05g0162151
- HanXRQChr05g0162531
- HanXRQChr07g0199891
- HanXRQChr07g0205881
- HanXRQChr08g0218361
- HanXRQChr08g0222471
- HanXRQChr08g0227311
- HanXRQChr08g0227341
- HanXRQChr08g0228721
- HanXRQChr08g0228741
- HanXRQChr08g0228751
- HanXRQChr08g0228761
- HanXRQChr09g0252761
- HanXRQChr09g0262791
- HanXRQChr09g0263181
- HanXRQChr09g0271571
- HanXRQChr10g0287031
- HanXRQChr10g0287041
- HanXRQChr10g0300021
- HanXRQChr11g0320471
- HanXRQChr11g0339681
- HanXRQChr12g0366611
- HanXRQChr12g0372561
- HanXRQChr12g0377941
- HanXRQChr12g0377951
- HanXRQChr12g0377961
- HanXRQChr12g0377971
- HanXRQChr12g0377981
- HanXRQChr12g0377991
- HanXRQChr13g0395011
- HanXRQChr14g0441051
- HanXRQChr14g0441061
- HanXRQChr14g0441071
- HanXRQChr14g0441091
- HanXRQChr14g0448321
- HanXRQChr14g0455781
- HanXRQChr14g0455791
- HanXRQChr14g0458731
- HanXRQChr15g0467701
- HanXRQChr15g0467711
- HanXRQChr15g0468461
- HanXRQChr15g0470731
- HanXRQChr15g0482291
- HanXRQChr15g0488641
- HanXRQChr15g0489551
- HanXRQChr15g0489621
- HanXRQChr15g0494951
- HanXRQChr16g0503471
- HanXRQChr16g0512611
- HanXRQChr16g0524771
- HanXRQChr16g0527771
- HanXRQChr17g0560821
- HanXRQChr17g0563311
- HanXRQChr17g0563321
- HanXRQChr17g0563331
